Organism: Slackia piriformis YIT 12062. Proteins placed by automatic annotation (unreviewed entries).

Sub-pathway: D-alanine from L-alanine
Step 1 of 1: alanine racemase (EC 5.1.1.1). Genes: HMPREF9451_01204 (K0YW43)
  L-alanine = D-alanine [RHEA:20249]

Pathway: D-alanine biosynthesis (amino-acid biosynthesis) in Slackia piriformis YIT 12062.
